Choline biosynthesis III

Organism: Phyllostachys edulis
Source: Plant Reactome R-PED-1119276; GO: choline biosynthetic process (GO:0042425)

Inferred computationally, by protein orthology, from the curated rice pathway; names of forms and residue numbers follow that pathway's proteins.

Part of: Fatty acid and lipid metabolism

Steps in order:

1. phosphoryl-choline+CTP->CDP-choline+diphosphate
ChoP + CTP -> CDP-Cho + PPi
Compartment: cytosol
Catalysed by: Homologues of choline-phosphate cytidylyltransferase, choline-phosphate cytidylyltransferase activity (EC 2.7.7.15)
Where:
  ChoP = phosphocholine
  CDP-Cho = CDP-choline
  Homologues of choline-phosphate cytidylyltransferase = any of PH01000095G1390, PH01000123G0190, PH01002699G0080
Follows, from another pathway: Choline biosynthesis I
Leads to: step 2

2. CDP-choline+1,2-diacylglycerol->phosphatidylcholine+CMP
DAG + CDP-Cho -> PC + CMP
Compartment: cytosol
Catalysed by: Homologues of Diacylglycerol cholinephosphotransferase, diacylglycerol cholinephosphotransferase activity (EC 2.7.8.2)
Where:
  DAG = 1,2-diacyl-sn-glycerol
  PC = 1,2-diacyl-sn-glycero-3-phosphocholine
  CMP = cytidine 5'-monophosphate(2-)
  Homologues of Diacylglycerol cholinephosphotransferase = any of PH01000019G2380, PH01000773G0010
Leads to: step 3

3. phosphatidylcholine+H2O->choline+1,2-diacylglycerol-3-phosphate
PC [cytosol] + H2O -> PA [cytosol] + Cho [cytosol]
Catalysed by: phospholipase D [cytosol], D-type glycerophospholipase activity (EC 3.1.4.4)
Where:
  PA = phosphatidate(2-)
  Cho = choline
  phospholipase D = any of Homologues of phospholipase D
  Homologues of phospholipase D = any of PH01005975G0050, PH01003858G0140, PH01010078G0020, PH01000321G0960, PH01001649G0290

Participating genes (16): PH01000019G2380, PH01000095G1390, PH01000123G0190, PH01000321G0960, PH01000357G0560, PH01000441G0360, PH01000769G0210, PH01000769G0340, PH01000773G0010, PH01001649G0290, PH01001868G0090, PH01002055G0020, PH01002699G0080, PH01003858G0140, PH01005975G0050, PH01010078G0020